pyridoxal 5'-phosphate biosynthesis II

Organism: Saccharum spontaneum
Source: WildsugarcaneCyc enzyme list, placed on PMN pathways by enzyme name (computationally predicted pathway/genome database)

Identifier: PWY-6466
Synonyms: vitamin B6 biosynthesis
Pathway class: Vitamin B6 Biosynthesis
Linked pathways: pyridoxal 5'-phosphate -> 4-amino-2-methyl-5-diphosphomethylpyrimidine biosynthesis II; D-glyceraldehyde 3-phosphate -> Glycolysis; D-ribose 5-phosphate -> pentose phosphate pathway (non-oxidative branch); L-glutamine -> L-glutamine biosynthesis I
Evidence in the reference record: experimental
References: PMID 20919991, 15771487, 16157873, 19523954, 14764090, 12271461, 12649274, 9791124

Summary (from the reference record of this pathway):
Pyridoxal-5'-phosphate (PLP, vitamin B6) is an essential cofactor in all living systems [PMID 7748903]. It plays an important role in amino acid and carbohydrate metabolism and has also been implicated in singlet oxygen resistance [PMID 11701851]. Some anaerobic bacteria, such as E. coli, synthsize pyridoxal 5'-phosphate from D-erythrose-4-phosphate and 1-deoxy-D-xylulose 5-phosphate in a multistep pathway, as described in pyridoxal 5'-phosphate biosynthesis I in MetaCyc. However, most bacteria, as well as archaebacteria, fungi, and plants synthesize PLP in a single complex reaction, as described in here. The reaction is catalyzed by the pyridoxal 5'-phosphate synthase complex, a dimeric complex that includes two different subunits [PMID 16030023]. The glutamine hydrolase subunit (encoded by pdxT) catalyzes the hydrolysis of L-glutamine, producing L-glutamate and ammonia [PMID 14585832]. The ammonia is not released from the enzyme - instead, it is channeled to the active site of the synthase subunit (pdxS) by a 100Å tunnel. The synthase subunit (Pdx1, pdxS) condenses the ammonium with D-ribose-5-phosphate and D-glyceraldehyde-3-phosphate in a complex series of reactions and produces pyridoxal 5'-phosphate [PMID 18271580]. The purified proteins have been used in vitro in a reconstituted system [PMID 15771487], and a detailed model for the enzyme's mechanism has been suggested [PMID 17189272, 18271580, 18260082, 18516049].

Steps:
1. aldehydo-D-ribose 5-phosphate + D-glyceraldehyde 3-phosphate + L-glutamine => H+ + pyridoxal 5'-phosphate + L-glutamate + phosphate + 3 H2O (EC 4.3.3.6; RXN-11322)
   enzyme: pyridoxal 5'-phosphate synthase, encoded by SSPON.04G0019340-3C, SSPON.02G0026110-1A, SSPON.02G0026110-2B, SSPON.02G0026110-3C, SSPON.04G0019340-1A, SSPON.04G0019340-2B, SSPON.02G0026110-4D

Genes (7): SSPON.04G0019340-3C, SSPON.02G0026110-1A, SSPON.02G0026110-2B, SSPON.02G0026110-3C, SSPON.04G0019340-1A, SSPON.04G0019340-2B, SSPON.02G0026110-4D
